L-tyrosine biosynthesis in Lachnoanaerobaculum saburreum

Class: Amino-acid biosynthesis. Proteins placed by automatic annotation (unreviewed entries).

Sub-pathway: (4-hydroxyphenyl)pyruvate from prephenate (NAD(+) route)
Step 1 of 1: prephenate dehydrogenase (EC 1.3.1.12). Genes: HMPREF1866_02059 (A0A133ZJA8)
  prephenate + NAD(+) = 3-(4-hydroxyphenyl)pyruvate + CO2 + NADH [RHEA:13869]
